Vesicle trafficking > post-Golgi trafficking > coat protein recruiting > ARF-GTPase guanyl-nucleotide exchange
Brachypodium distachyon, MapMan bin assignment (PLAZA 5.0)

Identifier: 22.3.2.2
Parent bin: Vesicle trafficking > post-Golgi trafficking > coat protein recruiting
Child terms with annotated genes: Vesicle trafficking > post-Golgi trafficking > coat protein recruiting > ARF-GTPase guanyl-nucleotide exchange > ARF-GEF factor (GBF) (3); Vesicle trafficking > post-Golgi trafficking > coat protein recruiting > ARF-GTPase guanyl-nucleotide exchange > ARF-GEF factor (BIG) (4)

Vesicle trafficking > post-Golgi trafficking > coat protein recruiting > ARF-GTPase guanyl-nucleotide exchange > ARF-GEF factor (GBF) (3):
LOC100825923, LOC100836075, LOC100840992

Vesicle trafficking > post-Golgi trafficking > coat protein recruiting > ARF-GTPase guanyl-nucleotide exchange > ARF-GEF factor (BIG) (4):
LOC100835333 LOC100836709 LOC100840767 LOC100845351
